Organism: Martinezella multihospitum. Proteins placed by automatic annotation (unreviewed entries).

Member: anhydro-N-acetylmuramic acid kinase (EC 2.7.1.170). Genes: anmK (GA0061103_1306, A0A1C3U0I7)
  1,6-anhydro-N-acetyl-beta-muramate + ATP + H2O = N-acetyl-D-muramate 6-phosphate + ADP + H(+) [RHEA:24952]
Member: N-acetylmuramic acid 6-phosphate etherase (EC 4.2.1.126). Genes: murQ (GA0061103_1312, A0A1C3U0Z9)
  N-acetyl-D-muramate 6-phosphate + H2O = N-acetyl-D-glucosamine 6-phosphate + (R)-lactate [RHEA:26410]

Pathway: peptidoglycan recycling (cell wall biogenesis) in Martinezella multihospitum.
